One subsystem of AGORA2 Intestinibacter bartlettii ERR1022395, a genome-scale metabolic model of Intestinibacter bartlettii ERR1022395, version 2.01: 13 reactions and 17 genes.
Reactions are grouped by the subsystem they have in other AGORA2 strains.

- S-Adenosyl-L-homocysteine + H2O ⇌ Adenine + S-Ribosyl-L-homocysteine in the cytoplasm. S-adenosylhomocysteine nucleosidase reversible (EC 3.2.2.9), encoded by (ERR1022395.contigs.RAST.CDS.91 or ERR1022395.contigs.RAST.CDS.2455) and (ERR1022395.contigs.RAST.CDS.91 or ERR1022395.contigs.RAST.CDS.2455).
- S-Ribosyl-L-homocysteine → 4,5-dihydroxy-2,3-pentanedione + L-homocysteine in the cytoplasm. S-ribosylhomocysteine cleavage enzyme (EC 4.4.1.21), encoded by ERR1022395.contigs.RAST.CDS.657.
- O-Acetyl-L-homoserine + Reduced thioredoxin + thiosulfate(2-) ⇌ Acetate + H+ + L-homocysteine + Sulfite + Oxidized thioredoxin in the cytoplasm. O-Acetyl-L-homoserine acetate-lyase (EC 2.5.1.49), encoded by ERR1022395.contigs.RAST.CDS.2715 or ERR1022395.contigs.RAST.CDS.1970 or ERR1022395.contigs.RAST.CDS.1401 or ERR1022395.contigs.RAST.CDS.2500.
- O-Acetyl-L-serine + Reduced thioredoxin + thiosulfate(2-) ⇌ Acetate + L-cysteine + H+ + Sulfite + Oxidized thioredoxin in the cytoplasm. cysteine synthase (Thiosulfate) (EC 2.5.1.47), encoded by ERR1022395.contigs.RAST.CDS.1937 or ERR1022395.contigs.RAST.CDS.1969.
- 5-Methyltetrahydrofolate + L-homocysteine ⇌ H+ + L-methionine + 5,6,7,8-Tetrahydrofolate in the cytoplasm. 5-MethyltetrahydrofolateL-homocysteine S-methyltransferase (EC 2.1.1.13), encoded by ERR1022395.contigs.RAST.CDS.953 or ERR1022395.contigs.RAST.CDS.659 or ERR1022395.contigs.RAST.CDS.495 or ERR1022395.contigs.RAST.CDS.658.
- ATP + H2O + L-methionine → S-Adenosyl-L-methionine + phosphate + Diphosphate in the cytoplasm. Methionine Adenosyltransferase (EC 2.5.1.6), encoded by ERR1022395.contigs.RAST.CDS.2132.
- H2O + L-methionine → 2-Oxobutanoate + Methanethiol + Ammonium in the cytoplasm. methionine g lyase (EC 4.4.1.11), no gene assigned.
- O-Acetyl-L-homoserine + Hydrogen sulfide → Acetate + H+ + L-homocysteine in the cytoplasm. O-acetylhomoserine (thiol)-lyase (EC 2.5.1.49), encoded by ERR1022395.contigs.RAST.CDS.2715 or ERR1022395.contigs.RAST.CDS.1970 or ERR1022395.contigs.RAST.CDS.1401 or ERR1022395.contigs.RAST.CDS.2500.
- L-homoserine + Succinyl-CoA → CoA + O-Succinyl-L-homoserine in the cytoplasm. homoserine O-succinyltransferase (EC 2.3.1.46), encoded by ERR1022395.contigs.RAST.CDS.1076.
- Hydrogen sulfide + O-Succinyl-L-homoserine → H+ + L-homocysteine + Succinate in the cytoplasm. O-succinylhomoserine lyase (H2S), irreversible (EC 4.2.99.9), encoded by ERR1022395.contigs.RAST.CDS.2500 or ERR1022395.contigs.RAST.CDS.2715 or ERR1022395.contigs.RAST.CDS.1970 or ERR1022395.contigs.RAST.CDS.1401.
- Acetyl-CoA + L-serine → O-Acetyl-L-serine + CoA in the cytoplasm. Serine acetyltransferase (EC 2.3.1.30), encoded by ERR1022395.contigs.RAST.CDS.1938.
- O-Acetyl-L-serine + Hydrogen sulfide → Acetate + L-cysteine + H+ in the cytoplasm. cysteine synthase (EC 2.5.1.47), encoded by ERR1022395.contigs.RAST.CDS.1969 or ERR1022395.contigs.RAST.CDS.1937.
- L-serine → Ammonium + Pyruvate in the cytoplasm. L-Serine Ammonia-Lyase Ec:4.3.1.17, encoded by ERR1022395.contigs.RAST.CDS.1363 and ERR1022395.contigs.RAST.CDS.1363.

Subsystem: Methionine and cysteine metabolism